Dimethylallyl diphosphate biosynthesis in Aspergillus phoenicis ATCC 13157

Class: Isoprenoid biosynthesis. Proteins placed by automatic annotation (unreviewed entries).

Sub-pathway: dimethylallyl diphosphate from isopentenyl diphosphate
Step 1 of 1: isopentenyl-diphosphate Delta-isomerase (EC 5.3.3.2). Genes: M752DRAFT_271958 (A0A370PZU0)
  isopentenyl diphosphate = dimethylallyl diphosphate [RHEA:23284]
